Cysteine Metabolism in Leadbetterella byssophila DSM 17132
Subsystem of EMBL GEMs Leadbetterella byssophila DSM 17132, a genome-scale metabolic model of Leadbetterella byssophila DSM 17132. It holds 9 reactions and 12 genes.
The model file names no subsystems; reactions are grouped by the subsystem or pathway that their identifiers have in BiGG, VMH, KEGG or MetaCyc, so a group may be only a fragment of its pathway.

- Cys-Gly + H2O => L-Cysteine + Glycine in the cytosol. Alanyl aminopeptidase (cys-gly) (EC 3.4.13.18), encoded by WP_013407297.1 or WP_013409273.1 or WP_013409560.1.
- L-Cysteine + H2O => Hydrogen sulfide + Ammonium + Pyruvate in the cytosol. Cysteine Desulfhydrase (EC 4.4.1.8), encoded by WP_013407154.1 or WP_013408093.1 or WP_013408403.1.
- O-Acetyl-L-serine + Hydrogen sulfide => Acetate + L-Cysteine + H+ in the cytosol. Cysteine synthase (EC 2.5.1.65), encoded by WP_013406893.1 or WP_013409090.1.
- L-Cysteine => L-Alanine + Sulfur in the cytosol. Cysteine desulfurase, encoded by WP_013409560.1.
- ATP + GTP + H2O + Sulfate => Adenosine 5'-phosphosulfate + GDP + Phosphate + Diphosphate in the cytosol. Sulfate adenyltransferase (EC 2.7.7.4), encoded by WP_013409093.1.
- Acetyl-CoA + L-Serine <=> O-Acetyl-L-serine + CoA in the cytosol. Serine O-acetyltransferase (EC 2.3.1.30), encoded by WP_013407305.1 or WP_013409176.1.
- O-Acetyl-L-serine + Thiosulfate => Acetate + S-Sulfo-L-cysteine in the cytosol. O-acetyl-L-serine sulfhydrylase (EC 2.5.1.47), encoded by WP_013406893.1.
- 2 Reduced glutathione + S-Sulfo-L-cysteine => L-Cysteine + Oxidized glutathione + H+ + Sulfite in the cytosol. S-sulfo-L-cysteine sulfite lyase, no gene assigned.
- 5 H+ + 3 NADPH + Sulfite => 3 H2O + Hydrogen sulfide + 3 NADP+ in the cytosol. Sulfite reductase  NADPH2 (EC 1.8.1.2), encoded by WP_013409262.1.